A KEGG organism pathway
Organism: Bacillus mojavensis (Prokaryotes > Bacteria > Bacilli > Bacillus)
Genes are placed on KEGG's reference pathway by orthology. The organism may not use every step.

Reactions:
- UDP-glucose => UDP-glucuronate. UDP-glucose + H2O + 2 NAD+ <=> UDP-glucuronate + 2 NADH + 2 H+ (R00286, EC 1.1.1.22). Catalysed by UDPglucose 6-dehydrogenase: tuaD (HC660_34430), uglF (HC660_35170).
- Ascorbate => L-Ascorbate 6-phosphate. Protein N(pi)-phospho-L-histidine + Ascorbate <=> Protein histidine + L-Ascorbate 6-phosphate (R07671, EC 2.7.1.194). Catalysed by ascorbate PTS system EIIB component: HC660_35030; ascorbate PTS system EIIC component: HC660_35040.
- L-Ribulose 5-phosphate <=> D-Xylulose 5-phosphate (R05850, EC 5.1.3.4). Catalysed by L-ribulose-5-phosphate 4-epimerase: araD (HC660_27550).
- D-Glucuronolactone <=> D-Glucarate. D-Glucuronolactone + NAD+ + 2 H2O <=> D-Glucarate + NADH + H+ (R02957, EC 1.2.1.3). Catalysed by aldehyde dehydrogenase (NAD+): dhaS (HC660_19940), ywdH (HC660_37010), aldX (HC660_39050).
- D-Glucarate <=> 5-Dehydro-4-deoxy-D-glucarate. D-Glucarate <=> 5-Dehydro-4-deoxy-D-glucarate + H2O (R02752, EC 4.2.1.40). Catalysed by glucarate dehydratase: gudD (HC660_02840).
- 5-Dehydro-4-deoxy-D-glucarate <=> 2,5-Dioxopentanoate. 5-Dehydro-4-deoxy-D-glucarate <=> 2,5-Dioxopentanoate + H2O + CO2 (R02279, EC 4.2.1.41). Catalysed by 5-dehydro-4-deoxyglucarate dehydratase: kdgD (HC660_02810).
- 2,5-Dioxopentanoate <=> 2-Oxoglutarate. 2,5-Dioxopentanoate + NADP+ + H2O <=> 2-Oxoglutarate + NADPH + H+ (R00264, EC 1.2.1.3). Catalysed by aldehyde dehydrogenase (NAD+): dhaS, ywdH, aldX.
- D-Glucarate <=> 2-Dehydro-3-deoxy-D-glucarate. D-Glucarate <=> 2-Dehydro-3-deoxy-D-glucarate + H2O (R08056, EC 4.2.1.40). Catalysed by glucarate dehydratase: gudD.
- D-Galactarate <=> 5-Dehydro-4-deoxy-D-glucarate. D-Galactarate <=> 5-Dehydro-4-deoxy-D-glucarate + H2O (R05608, EC 4.2.1.42). Catalysed by galactarate dehydratase: garD (HC660_02860).

Name of this pathway: Ascorbate and aldarate metabolism - Bacillus mojavensis
KEGG pathway bmoj00053
Class: Metabolism > Carbohydrate metabolism
